Organism: Murdochiella vaginalis Marseille-P2341T, genome GCF_900119705.1 (Tissierellia); 3 of 12 orthologous groups of one pathway present.

- MetL1, Aspartate kinase (COG0527; EC 2.7.2.4): BN8034_RS04280 (WP_071705455.1, 436 aa)
  L-aspartate + ATP = 4-phospho-L-aspartate + ADP
- Asd, Aspartate-semialdehyde dehydrogenase (COG0136; EC 1.2.1.11): BN8034_RS04285 (WP_071705456.1, 330 aa)
  L-aspartate 4-semialdehyde + phosphate + NADP(+) = 4-phospho-L-aspartate + NADPH + H(+)
- DapF, Diaminopimelate epimerase (COG0253; EC 5.1.1.7): BN8034_RS04765 (WP_071705538.1, 268 aa)
  (2S,6S)-2,6-diaminopimelate = meso-2,6-diaminopimelate
Not found in this genome: DapA (COG0329), DapB (COG0289), DapD (COG2171), AbgB (COG1473), LysA (COG0019), ARO8 (COG1167), LysX (COG0189), Lys2b (COG3320), Saccharopine reductase (COG1748)

Pathway or system: Lysine biosynthesis.
